# RNA biosynthesis > transcriptional regulation > transcription factor (BZR)

Organism: Lotus japonicus
Source: MapMan bin assignment (MapMan store resource 543)

Genes assigned to this bin (6):
lotjagi1g1v0417800, lotjagi1g1v0475800, lotjagi2g1v0346600, lotjagi2g1v0393700, lotjagi3g1v0262700, lotjagi6g1v0134600_lc

Identifier: 15.5.36
Parent bin: RNA biosynthesis > transcriptional regulation
